A KEGG organism pathway
Organism: Deinococcus taeanensis (Prokaryotes > Bacteria > Deinococcota > Deinococcus)
Projected from a reference pathway through KEGG orthologs, so not all of it need apply to this organism.

## Interactions and regulation (reference wiring, genes placed by orthology)
* Key: -> activation, -| inhibition, => induced expression, =| repressed expression, --- binding, -+- dissociation, ..> indirect effect, -/- lost interaction, ... state change.
* LAJ19_05650 [MMAB] -> Cob(II)alamin (binding/association)
* Cobamide coenzyme -> scpA
* Cobamide coenzyme --- meaB
* meaB --- scpA

## Genes
* LAJ19_05650: cob(I)yrinic acid a,c-diamide adenosyltransferase [K00798; EC 2.5.1.17]
* meaB (LAJ19_04190): methylmalonyl Co-A mutase-associated GTPase MeaB [K07588; EC 3.6.5.-]
* meaB (LAJ19_07435): methylmalonyl Co-A mutase-associated GTPase MeaB [K07588; EC 3.6.5.-]
* scpA (LAJ19_04200): methylmalonyl-CoA mutase [K01847; EC 5.4.99.2]
* metH (LAJ19_06910): methionine synthase [K00548; EC 2.1.1.13]

Name of this pathway: Cobalamin transport and metabolism - Deinococcus taeanensis
KEGG pathway dtae04980
Class: Organismal Systems > Digestive system
